Galactose metabolism in Pseudomassariella vexata

Class: Carbohydrate metabolism. Proteins placed by automatic annotation (unreviewed entries).

Member: galactokinase (EC 2.7.1.6). Genes: BCR38DRAFT_339550 (A0A1Y2E3D3)
  alpha-D-galactose + ATP = alpha-D-galactose 1-phosphate + ADP + H(+) [RHEA:13553]
Member: UDP-glucose--hexose-1-phosphate uridylyltransferase (EC 2.7.7.12). Genes: BCR38DRAFT_353719 (A0A1Y2DG42)
  alpha-D-galactose 1-phosphate + UDP-alpha-D-glucose = alpha-D-glucose 1-phosphate + UDP-alpha-D-galactose [RHEA:13989]
Member: UDP-glucose 4-epimerase (EC 5.1.3.2). Genes: BCR38DRAFT_353251 (A0A1Y2DFI6)
  UDP-alpha-D-glucose = UDP-alpha-D-galactose [RHEA:22168]
